EMBL GEMs Nioella nitratireducens SSW136: Exchange and demand reactions
Organism: Nioella nitratireducens SSW136
147 reactions.

Boundary reactions, extracellular space, both ways: (R)-Propane-1,2-diol; D-Glucose; H2O; 2',3'-Cyclic AMP; 2',3'-Cyclic CMP; 2',3'-Cyclic GMP; 2',3'-Cyclic UMP; 2-Dehydro-D-gluconate; H+; 2-Phosphoglycolate; 3,4-Dihydroxy-trans-cinnamate; L-Leucine; 3'-AMP; 3'-cmp; 3'-GMP; 3 Hydroxyphenylacetic acid; 3-Methylbutanoic acid; 3'-UMP; 4-Hydroxybenzaldehyde; Chloride; Dextrin; L-Arabinose; 4-Aminobutanoate; Acetaldehyde; Acetate; Phosphate; Ammonium; L-Asparagine; L-Cysteine; L-Serine; L-Arginine; Cys-Gly; Maltose; N-Acetyl-D-glucosamine(anhydrous)N-Acetylmuramic acid; D Arabinose; Fe3+; L-Lysine; Ornithine; L-Aspartate; Arsenite; Arsenate; Potassium; Methanol; Butanol; Butanesulfonate; Butyrate (n-C4:0); Benzoate; Calcium; Choline sulfate; Magnesium; Mn2+; Co2+; Zinc; Succinate; Formate; Oxalate; CO2; Cu2+; Cu+; O2; L-Glutamate; Diacetyl; Decanoate (n-C10:0); D-Lactate; Deoxyribose; 1-deoxy-D-xylulose; D-Galacturonate; Ethanesulfonate; Ethanol; H2; Fe2+; Enterochelin; Fe-enterobactin; Ferulate; D-Fructose; D-Fructuronate; Fumarate; Sn-Glycero-3-phosphocholine; Sn-Glycero-3-phospho-1-inositol; Glycerophosphoserine; D-Galactose; D-Galactonate; D-Gluconate; D-Glucuronate; Glycerol 3-phosphate; Glycine betaine; Glycerol 2-phosphate; Glycolate; Glycerol; Guanine; Hydrogen sulfide; 3-hydroxycinnamic acid; Hexanesulfonate; L-Histidine; 4-Hydroxyphenylacetate; Hypoxanthine; Taurine; Indole 3 acetaldehyde; L-Idonate; L-Isoleucine; Myo-Inositol; Isethionic acid; KDO(2)-lipid IV(A); Lactose; L-alanine-D-glutamate; KDO(2)-lipid (A); Maltoheptaose; Melibiose; Molybdate; Undecaprenyl diphosphate; Methanesulfonate; Nitrite; Nitrate; Undecaprenyl diphosphate galactose-rhamnose-mannose-abequose-acetyl; Octanoate (n-C8:0); Phenylacetic acid; Phthiocerol dimycocerosate A (Mtb); Propionate (n-C3:0); L-Prolinylglycine; Putrescine; Pyridoxine; Pyruvate; Sulfate; L-Tyrosine; L-Valine; Raffinose; Ribitol; Spermidine; D-Ribose; Salmochelin-S4-Fe-III; Salmochelin-S4; Sulfur; Sucrose; Sulfoacetate; Thiamin; Toluene; Trehalose; Thiosulfate; Undecaprenyl phosphate; Xanthine; D-Xylose.
Boundary reactions, cytosol, leaves the system: 2-Octaprenyl-6-hydroxyphenol; 5'-deoxyribose; Bis-molybdopterin guanine dinucleotide; Heme O; Lipoate (protein bound); Siroheme.